Organism: Gibbsiella quercinecans FRB97, genome GCF_002291425.1 (Gammaproteobacteria); 17 of 20 orthologous groups of one pathway present.

- PurF, Glutamine phosphoribosylpyrophosphate amidotransferase (COG0034; EC 2.4.2.14): AWC35_RS20170 (WP_095847953.1, 505 aa)
  5-phospho-beta-D-ribosylamine + L-glutamate + diphosphate = 5-phospho-alpha-D-ribose 1-diphosphate + L-glutamine + H2O
- PurD, Phosphoribosylamine-glycine ligase (COG0151; EC 6.3.4.13): AWC35_RS10325 (WP_095846250.1, 427 aa)
  5-phospho-beta-D-ribosylamine + glycine + ATP = N(1)-(5-phospho-beta-D-ribosyl)glycinamide + ADP + phosphate + H(+)
- PurN, Folate-dependent phosphoribosylglycinamide formyltransferase (COG0299; EC 2.1.2.2): AWC35_RS18985 (WP_095847754.1, 213 aa)
  N(1)-(5-phospho-beta-D-ribosyl)glycinamide + (6R)-10-formyltetrahydrofolate = N(2)-formyl-N(1)-(5-phospho-beta-D-ribosyl)glycinamide + (6S)-5,6,7,8-tetrahydrofolate + H(+)
- PurT, Formate-dependent phosphoribosylglycinamide formyltransferase (COG0027; EC 2.1.2.-): AWC35_RS23100 (WP_095848456.1, 392 aa)
- PurU, Formyltetrahydrofolate hydrolase (COG0788; EC 3.5.1.10): AWC35_RS00065 (WP_095844469.1, 282 aa)
  (6R)-10-formyltetrahydrofolate + H2O = (6S)-5,6,7,8-tetrahydrofolate + formate + H(+)
- PurL1, Phosphoribosylformylglycinamidine (FGAM) synthase, synthetase domain (COG0046; EC 6.3.5.3): AWC35_RS18000 (WP_095847577.1, 1296 aa)
  N(2)-formyl-N(1)-(5-phospho-beta-D-ribosyl)glycinamide + L-glutamine + ATP + H2O = 2-formamido-N(1)-(5-O-phospho-beta-D-ribosyl)acetamidine + L-glutamate + ADP + phosphate + H(+)
- PurL2, Phosphoribosylformylglycinamidine (FGAM) synthase, glutamine amidotransferase domain (COG0047; EC 6.3.5.3): AWC35_RS18000 (WP_095847577.1, 1296 aa)
  N(2)-formyl-N(1)-(5-phospho-beta-D-ribosyl)glycinamide + L-glutamine + ATP + H2O = 2-formamido-N(1)-(5-O-phospho-beta-D-ribosyl)acetamidine + L-glutamate + ADP + phosphate + H(+)
- PurM, Phosphoribosylaminoimidazole (AIR) synthetase (COG0150; EC 6.3.3.1): AWC35_RS18990 (WP_095847755.1, 345 aa)
  2-formamido-N(1)-(5-O-phospho-beta-D-ribosyl)acetamidine + ATP = 5-amino-1-(5-phospho-beta-D-ribosyl)imidazole + ADP + phosphate + H(+)
- PurK, Phosphoribosylaminoimidazole carboxylase (NCAIR synthetase) (COG0026; EC 6.3.4.18): AWC35_RS06305 (WP_095845550.1, 355 aa)
  5-amino-1-(5-phospho-beta-D-ribosyl)imidazole + hydrogencarbonate + ATP = 5-carboxyamino-1-(5-phospho-D-ribosyl)imidazole + ADP + phosphate + 2 H(+)
- PurE, Phosphoribosylcarboxyaminoimidazole (NCAIR) mutase (COG0041; EC 5.4.99.18): AWC35_RS06300 (WP_095845549.1, 174 aa)
  5-carboxyamino-1-(5-phospho-D-ribosyl)imidazole + H(+) = 5-amino-1-(5-phospho-D-ribosyl)imidazole-4-carboxylate
- PurC, Phosphoribosylaminoimidazole-succinocarboxamide (SAICAR) synthase (COG0152; EC 6.3.2.6): AWC35_RS19095 (WP_095847774.1, 237 aa)
  5-amino-1-(5-phospho-D-ribosyl)imidazole-4-carboxylate + L-aspartate + ATP = (2S)-2-[5-amino-1-(5-phospho-beta-D-ribosyl)imidazole-4-carboxamido]succinate + ADP + phosphate + 2 H(+)
- PurB, Adenylosuccinate lyase (COG0015; EC 4.3.2.2): AWC35_RS00905 (WP_095844610.1, 456 aa)
  (1) N(6)-(1,2-dicarboxyethyl)-AMP = fumarate + AMP. (2) (2S)-2-[5-amino-1-(5-phospho-beta-D-ribosyl)imidazole-4-carboxamido]succinate = 5-amino-1-(5-phospho-beta-D-ribosyl)imidazole-4-carboxamide + fumarate
- PurH, Phosphoribosylaminoimidazolecarboxamide formyltransferase (AICAR transformylase) (COG0138; EC 2.1.2.3): AWC35_RS10320 (WP_095846249.1, 529 aa)
  (6R)-10-formyltetrahydrofolate + 5-amino-1-(5-phospho-beta-D-ribosyl)imidazole-4-carboxamide = 5-formamido-1-(5-phospho-D-ribosyl)imidazole-4-carboxamide + (6S)-5,6,7,8-tetrahydrofolate
- PurA, Adenylosuccinate synthase (COG0104; EC 6.3.4.4): AWC35_RS09705 (WP_095846145.1, 432 aa)
  IMP + L-aspartate + GTP = N(6)-(1,2-dicarboxyethyl)-AMP + GDP + phosphate + 2 H(+)
- GuaB, IMP dehydrogenase/GMP reductase (COG0516; EC 1.1.1.205): AWC35_RS08730 (WP_095845972.1, 347 aa), AWC35_RS18225 (WP_145957820.1, 487 aa)
  IMP + NAD(+) + H2O = XMP + NADH + H(+)
- GuaA1, GMP synthase, glutamine amidotransferase domain (COG0518; EC 6.3.5.2): AWC35_RS15445 (WP_095847135.1, 241 aa), AWC35_RS18230 (WP_095847620.1, 525 aa)
  XMP + L-glutamine + ATP + H2O = GMP + L-glutamate + AMP + diphosphate + 2 H(+)
- GuaA2, GMP synthase, PP-ATPase domain/subunit (COG0519; EC 6.3.5.2): AWC35_RS18230 (WP_095847620.1, 525 aa)
  XMP + L-glutamine + ATP + H2O = GMP + L-glutamate + AMP + diphosphate + 2 H(+)
Not found in this genome: PurS (COG1828), PurP (COG1759), PurO (COG3363)

Pathway or system: Purine biosynthesis.
